L-threonine biosynthesis in Kosakonia quasisacchari

Class: Amino-acid biosynthesis. Proteins placed by automatic annotation (unreviewed entries).

Sub-pathway: L-threonine from L-aspartate
Step 1 of 5: aspartate kinase (EC 2.7.2.4). Genes: lysC (E0L21_15755, A0A4R0H717), lysC (E0L21_03945, A0A4R0HT96)
  L-aspartate + ATP = 4-phospho-L-aspartate + ADP [RHEA:23776]
Step 1 of 5: aspartate kinase (EC 2.7.2.4); homoserine dehydrogenase (EC 1.1.1.3). Genes: E0L21_20835 (A0A4R0GS70), thrA (E0L21_07590, A0A4V2M0S6)
  L-aspartate + ATP = 4-phospho-L-aspartate + ADP [RHEA:23776]
  L-homoserine + NAD(+) = L-aspartate 4-semialdehyde + NADH + H(+) [RHEA:15757]
  L-homoserine + NADP(+) = L-aspartate 4-semialdehyde + NADPH + H(+) [RHEA:15761]
Step 2 of 5: aspartate-semialdehyde dehydrogenase (EC 1.2.1.11). Genes: asd (E0L21_17995, A0A4R0GU21)
  L-aspartate 4-semialdehyde + phosphate + NADP(+) = 4-phospho-L-aspartate + NADPH + H(+) [RHEA:24284]
Step 4 of 5: homoserine kinase (EC 2.7.1.39). Genes: thrB (E0L21_07585, A0A4R0HNM9)
  L-homoserine + ATP = O-phospho-L-homoserine + ADP + H(+) [RHEA:13985]
Step 5 of 5: threonine synthase (EC 4.2.3.1). Genes: E0L21_07580 (A0A4R0HSD7)
  O-phospho-L-homoserine + H2O = L-threonine + phosphate [RHEA:10840]
